Organism: Carpinus fangiana
Source: MapMan bin assignment (PLAZA 5.0)

Component GET3 (2):
Cfa001843, Cfa022626

GET4-GET5 scaffold subcomplex (1):
Cfa019630

MapMan bin: Protein translocation > endoplasmic reticulum > GET post-translational insertion system
Identifier: 23.3.2
Parent bin: Protein translocation > endoplasmic reticulum
Child terms with annotated genes: Protein translocation > endoplasmic reticulum > GET post-translational insertion system > component GET3 (2); Protein translocation > endoplasmic reticulum > GET post-translational insertion system > GET4-GET5 scaffold subcomplex (1)
